Organism: Triticum timopheevii subsp. timopheevii

Inferred computationally, by protein orthology, from the curated rice pathway; names of forms and residue numbers follow that pathway's proteins.

Steps:

(1) sulfate+ATP->diphosphate+adenosine 5'-phosphosulfate
Reaction: ATP + SO4(2-) → APS + diphosphate
Takes place in: plastid stroma
Catalysed by: sulfate adenylyltransferase, sulfate adenylyltransferase (ATP) activity (EC 2.7.7.4)
Where:
  SO4(2-) = sulfate
  APS = 5'-adenylyl sulfate(2-)
  sulfate adenylyltransferase = any of Homologues of sulfate adenylyltransferase (LOC_OS03G53230.1), Homologues of sulfate adenylyltransferase (LOC_OS04G02050.1)
  Homologues of sulfate adenylyltransferase (LOC_OS03G53230.1) = any of Tritim_EIv0.3_1123300, Tritim_EIv0.3_0998130
  Homologues of sulfate adenylyltransferase (LOC_OS04G02050.1) = any of Tritim_EIv0.3_0324040, Tritim_EIv0.3_0194120

Members (4): Tritim_EIv0.3_0194120, Tritim_EIv0.3_0324040, Tritim_EIv0.3_0998130, Tritim_EIv0.3_1123300

Pathway: Sulfate activation for sulfonation
Plant Reactome R-TTI-1119529; GO: 3'-phosphoadenosine 5'-phosphosulfate biosynthetic process (GO:0050428)

Parent pathway: Inorganic nutrients metabolism